A KEGG organism pathway
Organism: Archangium violaceum (Prokaryotes > Bacteria > Myxococcota > Archangium)
Derived from the reference map by orthology, which does not show that the pathway is active here.

Reaction sequence 1:
(1) Phosphoenolpyruvate + CO2 => Oxaloacetate. Orthophosphate + Oxaloacetate <=> H2O + Phosphoenolpyruvate + CO2 (R00345, EC 4.1.1.31). Catalysed by phosphoenolpyruvate carboxylase: JQX13_14480, JQX13_35615.
(2) Oxaloacetate => (S)-Malate. (S)-Malate + NAD+ <=> Oxaloacetate + NADH + H+ (R00342, EC 1.1.1.37). Catalysed by malate dehydrogenase: mdh (JQX13_39400).

Reaction sequence 2 (genes listed for only part of it):
(1) CO2 + D-Ribulose 1,5-bisphosphate => 3-Phospho-D-glycerate. Reaction R00024. No gene is listed for this step.
(2) 3-Phospho-D-glycerate => 3-Phospho-D-glyceroyl phosphate. ATP + 3-Phospho-D-glycerate <=> ADP + 3-Phospho-D-glyceroyl phosphate (R01512, EC 2.7.2.3). Catalysed by phosphoglycerate kinase: JQX13_48815.
(3) 3-Phospho-D-glyceroyl phosphate => D-Glyceraldehyde 3-phosphate. D-Glyceraldehyde 3-phosphate + Orthophosphate + NAD+ <=> 3-Phospho-D-glyceroyl phosphate + NADH + H+ (R01061, EC 1.2.1.12). Catalysed by glyceraldehyde 3-phosphate dehydrogenase (phosphorylating): gap (JQX13_48820).
(4) D-Glyceraldehyde 3-phosphate <=> Glycerone phosphate (R01015, EC 5.3.1.1). Catalysed by triosephosphate isomerase (TIM): JQX13_48810.
(5) D-Glyceraldehyde 3-phosphate + Glycerone phosphate => D-Fructose 1,6-bisphosphate. D-Fructose 1,6-bisphosphate <=> Glycerone phosphate + D-Glyceraldehyde 3-phosphate (R01068, EC 4.1.2.13). Catalysed by fructose-bisphosphate aldolase, class I: JQX13_12290, JQX13_41415.
(6) D-Fructose 1,6-bisphosphate => D-Fructose 6-phosphate. Reaction R00762. No gene is listed for this step.
(7) D-Fructose 6-phosphate + D-Glyceraldehyde 3-phosphate <=> D-Erythrose 4-phosphate + D-Xylulose 5-phosphate (R01067, EC 2.2.1.1). Catalysed by transketolase: tkt (JQX13_16745), JQX13_26810, JQX13_26815, JQX13_36455, JQX13_36460.
(8) D-Erythrose 4-phosphate + Glycerone phosphate => Sedoheptulose 1,7-bisphosphate. Sedoheptulose 1,7-bisphosphate <=> Glycerone phosphate + D-Erythrose 4-phosphate (R01829, EC 4.1.2.13). Catalysed by fructose-bisphosphate aldolase, class I: JQX13_12290, JQX13_41415.
(9) From the product of step 7: D-Erythrose 4-phosphate + D-Fructose 6-phosphate => Sedoheptulose 7-phosphate + D-Glyceraldehyde 3-phosphate. Sedoheptulose 7-phosphate + D-Glyceraldehyde 3-phosphate <=> D-Erythrose 4-phosphate + D-Fructose 6-phosphate (R08575, EC 2.2.1.2). Catalysed by transaldolase: tal (JQX13_23605), fsa (JQX13_25765).
(10) From the product of step 8: Sedoheptulose 1,7-bisphosphate => Sedoheptulose 7-phosphate. Reaction R01845. No gene is listed for this step.
(11) Sedoheptulose 7-phosphate + D-Glyceraldehyde 3-phosphate <=> D-Ribose 5-phosphate + D-Xylulose 5-phosphate (R01641, EC 2.2.1.1). Catalysed by transketolase: tkt, JQX13_26810, JQX13_26815, JQX13_36455, JQX13_36460.
(12) D-Ribose 5-phosphate <=> D-Ribulose 5-phosphate (R01056, EC 5.3.1.6). Catalysed by ribose 5-phosphate isomerase A: rpiA (JQX13_23610); ribose 5-phosphate isomerase B: rpiB (JQX13_34690).
(13) From the product of step 11: D-Xylulose 5-phosphate => D-Ribulose 5-phosphate. D-Ribulose 5-phosphate <=> D-Xylulose 5-phosphate (R01529, EC 5.1.3.1). Catalysed by ribulose-phosphate 3-epimerase: JQX13_04165.
(14) D-Ribulose 5-phosphate => D-Ribulose 1,5-bisphosphate. Reaction R01523. No gene is listed for this step.

Further reactions:
Pyruvate => Phosphoenolpyruvate. ATP + Pyruvate + Orthophosphate <=> AMP + Phosphoenolpyruvate + Diphosphate (R00206, EC 2.7.9.1). Catalysed by pyruvate, orthophosphate dikinase: JQX13_42400.

The pathway described above: Carbon fixation in photosynthetic organisms - Archangium violaceum
KEGG pathway avm00710
Class: Metabolism > Energy metabolism

Modules complete in this genome:
CAM (Crassulacean acid metabolism), dark (M00168)
